A KEGG organism pathway
Organism: Halothiobacillus neapolitanus (Prokaryotes > Bacteria > other Gammaproteobacteria > Halothiobacillus)
Genes are placed on KEGG's reference pathway by orthology. The organism may not use every step.

## Reactions
* L-Glutamate => L-Glutamyl 5-phosphate. ATP + L-Glutamate <=> ADP + L-Glutamyl 5-phosphate (R00239, EC 2.7.2.11). Catalysed by glutamate 5-kinase: Hneap_0267.
* L-Glutamyl 5-phosphate => L-Glutamate 5-semialdehyde. L-Glutamate 5-semialdehyde + Orthophosphate + NADP+ <=> L-Glutamyl 5-phosphate + NADPH + H+ (R03313, EC 1.2.1.41). Catalysed by glutamate-5-semialdehyde dehydrogenase: Hneap_1741.

This pathway is Carbapenem biosynthesis - Halothiobacillus neapolitanus.
KEGG pathway hna00332
Class: Metabolism > Biosynthesis of other secondary metabolites
